Lipoate biosynthesis in Cylindrospermopsis raciborskii N8

Genome GCF_018139025.1 (Cyanobacteriota); 3 of 3 orthologous groups present.

- LipA, Lipoate synthase (COG0320; EC 2.8.1.8): J9B92_RS02740 (WP_057178749.1, 299 aa), J9B92_RS03460 (WP_006277048.1, 289 aa)
- LipB, Lipoate-protein ligase B (COG0321; EC 2.3.1.181): J9B92_RS15560 (WP_211941939.1, 224 aa)
- LplA, Lipoate-protein ligase A (COG0095; EC 6.3.1.20): J9B92_RS04685 (WP_141303180.1, 245 aa)
